Organism: Paraburkholderia sartisoli. Proteins placed by automatic annotation (unreviewed entries).

Sub-pathway: (S)-tetrahydrodipicolinate from L-aspartate
Step 1 of 4: aspartate kinase (EC 2.7.2.4). Genes: SAMN05192564_1011304 (A0A1H4ASX6)
  L-aspartate + ATP = 4-phospho-L-aspartate + ADP [RHEA:23776]
Step 2 of 4: aspartate-semialdehyde dehydrogenase (EC 1.2.1.11). Genes: asd (SAMN05192564_108210, A0A1H4HFB9)
  L-aspartate 4-semialdehyde + phosphate + NADP(+) = 4-phospho-L-aspartate + NADPH + H(+) [RHEA:24284]
Step 3 of 4: 4-hydroxy-tetrahydrodipicolinate synthase (EC 4.3.3.7). Genes: dapA (SAMN05192564_1011263, A0A1H4APD5), dapA (SAMN05192564_10761, A0A1H4H1S6)
  L-aspartate 4-semialdehyde + pyruvate = (2S,4S)-4-hydroxy-2,3,4,5-tetrahydrodipicolinate + H2O + H(+) [RHEA:34171]
Step 4 of 4: 4-hydroxy-tetrahydrodipicolinate reductase (EC 1.17.1.8). Genes: dapB (SAMN05192564_102815, A0A1H4DFT1)
  (S)-2,3,4,5-tetrahydrodipicolinate + NAD(+) + H2O = (2S,4S)-4-hydroxy-2,3,4,5-tetrahydrodipicolinate + NADH + H(+) [RHEA:35323]
  (S)-2,3,4,5-tetrahydrodipicolinate + NADP(+) + H2O = (2S,4S)-4-hydroxy-2,3,4,5-tetrahydrodipicolinate + NADPH + H(+) [RHEA:35331]

Sub-pathway: LL-2,6-diaminopimelate from (S)-tetrahydrodipicolinate (succinylase route)
Step 1 of 3: 2,3,4,5-tetrahydropyridine-2,6-dicarboxylate N-succinyltransferase (EC 2.3.1.117). Genes: dapD (SAMN05192564_1011347, A0A1H4AWJ5)
  (S)-2,3,4,5-tetrahydrodipicolinate + succinyl-CoA + H2O = (S)-2-succinylamino-6-oxoheptanedioate + CoA [RHEA:17325]
Step 3 of 3: succinyl-diaminopimelate desuccinylase (EC 3.5.1.18). Genes: dapE (SAMN05192564_1011345, A0A1H4AX01)
  N-succinyl-(2S,6S)-2,6-diaminopimelate + H2O = (2S,6S)-2,6-diaminopimelate + succinate [RHEA:22608]

Sub-pathway: DL-2,6-diaminopimelate from LL-2,6-diaminopimelate
Step 1 of 1: diaminopimelate epimerase (EC 5.1.1.7). Genes: dapF (SAMN05192564_10523, A0A1H4FTQ6)
  (2S,6S)-2,6-diaminopimelate = meso-2,6-diaminopimelate [RHEA:15393]

Sub-pathway: L-lysine from DL-2,6-diaminopimelate
Step 1 of 1: diaminopimelate decarboxylase (EC 4.1.1.20). Genes: lysA (SAMN05192564_11041, A0A1H4HMA8)
  meso-2,6-diaminopimelate + H(+) = L-lysine + CO2 [RHEA:15101]

Pathway: L-lysine biosynthesis via DAP pathway (amino-acid biosynthesis) in Paraburkholderia sartisoli.
